One subsystem of AGORA2 Flavobacterium cheniae DSM 22462, a genome-scale metabolic model of Flavobacterium cheniae DSM 22462, version 2.01: 3 reactions and 3 genes.

1. Diphosphomevalonate Decarboxylase, Cytosol
   (R)-5-Diphosphomevalonate + ATP => ADP + CO2 + Isopentenyl diphosphate + phosphate  (cytosol)
   Genes: Flavobacterium_cheniae_DSM_22462__.RAST.CDS.2125

2. Isopentenyl-Diphosphate D-Isomerase, EC 5.3.3.2
   Isopentenyl diphosphate <=> Dimethylallyl diphosphate  (cytosol)
   Genes: Flavobacterium_cheniae_DSM_22462__.RAST.CDS.1922

3. Mevalonate Kinase (ATP) Cytosol
   ATP + (R)-mevalonate => (R)-5-phosphonatomevalonate(3-) + ADP + H+  (cytosol)
   Genes: Flavobacterium_cheniae_DSM_22462__.RAST.CDS.2126

Genes: Flavobacterium_cheniae_DSM_22462__.RAST.CDS.2125, Flavobacterium_cheniae_DSM_22462__.RAST.CDS.1922, Flavobacterium_cheniae_DSM_22462__.RAST.CDS.2126

Subsystem: Squalene and cholesterol synthesis